PMCH
Organism: Sus scrofa

Receptors in cell-cell communication lists:
- MCHR1 (Melanin-concentrating hormone receptor 1): listed by ConnectomeDB2025; inferred from the human pair; PMID 10421367, 10421368, 11375253, 11478907, 11839762
- MCHR2: listed by ConnectomeDB2025; inferred from the human pair; PMID 11274220, 11404457, 11416225, 11478907, 11839762